A KEGG organism pathway
Organism: Clavibacter californiensis (Prokaryotes > Bacteria > Actinomycetota > Clavibacter)
The steps and any description are KEGG's general ones. This genome's genes are matched to them by orthology.
Only part of this genome's gene assignments is listed here.

[Genes]
  FGD68_12680: polyribonucleotide nucleotidyltransferase [K00962; EC 2.7.7.8]
  ruvC (FGD68_11520): crossover junction endodeoxyribonuclease RuvC [K01159; EC 3.1.21.10]
  dnaB (FGD68_02090): replicative DNA helicase [K02314; EC 5.6.2.3]
  dnaG (FGD68_10335): DNA primase [K02316; EC 2.7.7.101]
  polA (FGD68_11205): DNA polymerase I [K02335; EC 2.7.7.7]
  dnaE (FGD68_11720): DNA polymerase III subunit alpha [K02337; EC 2.7.7.7]
  dnaN (FGD68_02200): DNA polymerase III subunit beta [K02338; EC 2.7.7.7]
  holA (FGD68_10135): DNA polymerase III subunit delta [K02340; EC 2.7.7.7]
  FGD68_06730: DNA polymerase III subunit delta' [K02341; EC 2.7.7.7]
  FGD68_11005: 3'-5' exonuclease [K02342; EC 2.7.7.7]
  FGD68_13535: 3'-5' exonuclease [K02342; EC 2.7.7.7]
  FGD68_06580: DNA polymerase III subunit gamma and tau [K02343; EC 2.7.7.7]
  ruvB (FGD68_11510): Holliday junction branch migration DNA helicase RuvB [K03551; EC 5.6.2.4]
  recA (FGD68_12565): recombination protein RecA [K03553]
  recF (FGD68_02210): DNA replication and repair protein RecF [K03629]
  recN (FGD68_12345): DNA repair protein RecN (Recombination protein N) [K03631]
  FGD68_02335: RecQ family ATP-dependent DNA helicase [K03654; EC 5.6.2.4]
  FGD68_04540: DEAD\/DEAH box helicase [K03654; EC 5.6.2.4]
  recQ (FGD68_06030): DNA helicase RecQ [K03654; EC 5.6.2.4]
  FGD68_09145: ATP-dependent DNA helicase RecG [K03655; EC 5.6.2.4]
  FGD68_08080: ATP-dependent helicase [K03657; EC 5.6.2.4]
  FGD68_08095: ATP-dependent helicase [K03657; EC 5.6.2.4]
  FGD68_15070: UvrD-helicase domain-containing protein [K03657; EC 5.6.2.4]
  FGD68_11315: primosomal protein N' [K04066; EC 5.6.2.4]
  recR (FGD68_06585): recombination protein RecR [K06187]

The pathway described above: Homologous recombination - Clavibacter californiensis
KEGG pathway ccaf03440
Class: Genetic Information Processing > Replication and repair

Homologous recombination (HR) is essential for the accurate repair of DNA double-strand breaks (DSBs), potentially lethal lesions. HR takes place in the late S-G2 phase of the cell cycle and involves the generation of a single-stranded region of DNA, followed by strand invasion, formation of a Holliday junction, DNA synthesis using the intact strand as a template, branch migration and resolution. It is investigated that RecA/Rad51 family proteins play a central role. The breast cancer susceptibility protein Brca2 and the RecQ helicase BLM (Bloom syndrome mutated) are tumor suppressors that maintain genome integrity, at least in part, through HR.
